One subsystem of Minicystis-rosea (paromita98/RECONSTRUCTION-OF-GENOME-SCALE-METABOLIC-MODEL), a genome-scale metabolic model of Minicystis rosea: 6 reactions and 2 genes.

reaction | equation | compartment | EC | gene rule | PMID
Palmitoyl-CoA:L-serine C-palmitoyltransferase (decarboxylating) | H+ + L-Serine + Palmitoyl-CoA => CO2 + CoA + 3-Dehydrosphinganine | cytosol | 2.3.1.50 | NZ_CP016211_1_6216158_6215067 | -
Sphinganine:NADP+ 3-oxidoreductase | NADP + Sphinganine <=> H+ + NADPH + 3-Dehydrosphinganine | cytosol | 1.1.1.102 | - | -
Acyl-CoA:sphingosine N-acyltransferase | Sphingoid + Acyl-CoA => 2 H+ + CoA + Ceramide | cytosol | 2.3.1.24 | NZ_CP016211_1_7956976_7957776 | -
Acyl-CoA:sphingosine N-acyltransferase | Acyl-CoA + Sphingosyl-phosphocholine => 2 H+ + CoA + Sphingomyelin | cytosol | 2.3.1.24 | NZ_CP016211_1_7956976_7957776 | -
acyl-CoA:sphingosine N-acyltransferase | Sphinganine + Acyl-CoA => 2 H+ + CoA + Dihydroceramide | cytosol | 2.3.1.24 | NZ_CP016211_1_7956976_7957776 | -
Acyl-CoA: phytosphingosine N-acyltransferase | Phytosphingosine + C26-CoA => H+ + CoA + Ceramide II | cytosol | 2.3.1.24 | NZ_CP016211_1_7956976_7957776 | -

Subsystem: sphingolipid biosynthesis (plants)